Organism: Hydrogenimonas, genome GCA_003945285.1 (Campylobacterota); 5 of 37 orthologous groups of one pathway present.

- MltE, Lytic murein transglycosylase or regulatory protein (may contain LysM/invasin domain), includes type III secretion system proteins IagB/IpgF/YsaH (COG0741): NNO_1330 (BBG66033.1, 537 aa), NNO_1351 (BBG66054.1, 407 aa)
- SctL, Flagellar biosynthesis/Type III secretion system stator protein FliH/YscL/OrgB/HrpE, SctL family (COG1317): NNO_1776 (BBG66479.1, 266 aa)
- SctN, Flagellar biosynthesis/Type III secretion system ATPase FliI/YscN/InvC/EscN, SctN family (COG1157): NNO_0080 (BBG64782.1, 44 aa), NNO_0082 (BBG64784.1, 60 aa)
- SctQ, Flagellar biosynthesis/Type III secretion system protein FliN/YscQ/SpaO/HrcQ, SctQ family (COG1886): NNO_0679 (BBG65382.1, 100 aa), NNO_1723 (BBG66426.1, 288 aa)
- YlqH, Type III secretion system substrate exporter, FlhB-like (COG2257): NNO_0189 (BBG64891.1, 95 aa)
Not found in this genome: FlgN (COG3418), LcrH (COG6021), LcrQ (COG6030), SctA (COG6009), SctB (COG6010), SctD (COG6011), SctE (COG5613), SctF (COG6012), SctG (COG3126), SctI (COG6013), SctJ (COG4669), SctK (COG6014), SctO (COG6015), SctP (COG6016), SctR (COG4790), SctS (COG4794), SctT (COG4791), SctU (COG4792), SctV (COG4789), SctW (COG6017), SycN (COG6023), TyeA (COG6024), YopE (COG6025), YopH (COG5599), YopM (COG4886), YopP (COG6026), YopR (COG6028), YopT (COG6029), YscB (COG6020), YscE (COG6019), YscG (COG6018), YscX (COG6022)

Pathway or system: Type III secretion system.
